Organism: Cinclus mexicanus. Proteins placed by automatic annotation (unreviewed entries).

Sub-pathway: pyridoxal 5'-phosphate from pyridoxal
Step 1 of 1: pyridoxal kinase (EC 2.7.1.35). Genes: Pdxk (CINMEX_R05563, A0A7L2K484)
  pyridoxal + ATP = pyridoxal 5'-phosphate + ADP + H(+) [RHEA:10224]
  pyridoxine + ATP = pyridoxine 5'-phosphate + ADP + H(+) [RHEA:25108]
  pyridoxamine + ATP = pyridoxamine 5'-phosphate + ADP + H(+) [RHEA:25104]

Not placed at a step:
Other members. Genes: Pnpo (CINMEX_R01966, A0A7L2K5K7)

Pathway: pyridoxal 5'-phosphate salvage (cofactor metabolism) in Cinclus mexicanus.
